Bacterial secretion system - Bifidobacterium longum subsp. longum KACC 91563
KEGG pathway blk03070
Organism: Bifidobacterium longum subsp. longum KACC 91563 (Prokaryotes > Bacteria > Actinomycetota > Bifidobacterium)
Genes are placed on KEGG's reference pathway by orthology. The organism may not use every step.
Class: Environmental Information Processing > Membrane transport

[Genes]
- BLNIAS_01136: preprotein translocase subunit SecA [K03070; EC 7.4.2.8]
- BLNIAS_00310: preprotein translocase subunit SecY [K03076]
- ffh (BLNIAS_02357): signal recognition particle protein [K03106; EC 3.6.5.4]
- yidC2 (BLNIAS_02832): preprotein translocase subunit [K03217]
